Organism: Kalanchoe laxiflora
Source: KlaxifloraCyc enzyme list, placed on PMN pathways by enzyme name (computationally predicted pathway/genome database)

Reactions in order:
1. a tetrahydrofolate + ATP + formate <=> an N10-formyltetrahydrofolate + ADP + phosphate (EC 6.3.4.3)
   enzyme: formate:tetrahydropteroylpolyglutamate ligase, encoded by Kalax.0026s0042, Kalax.0001s0141
2. an N10-formyltetrahydrofolate + L-glutamate + ATP => an N10-formyltetrahydrofolate + ADP + phosphate (EC 6.3.2.17)
   enzyme: 10-formyl-tetrahydrofolylpolyglutamate synthetase, encoded by Kalax.0148s0032, Kalax.0457s0021, Kalax.0626s0008, Kalax.0069s0028, Kalax.0048s0007
3. L-serine + a tetrahydrofolate <=> glycine + a 5,10-methylenetetrahydrofolate + H2O (EC 2.1.2.1)
   enzyme: 5,10-methylenetetrahydrofolate:glycine hydroxymethyltransferase, encoded by Kalax.0036s0118, Kalax.0147s0013, Kalax.0494s0009, Kalax.0001s0134, Kalax.1155s0007, Kalax.0098s0067, Kalax.0103s0037, Kalax.1129s0008, Kalax.0685s0012, Kalax.0297s0001, Kalax.0108s0007, Kalax.0185s0026, Kalax.0564s0002, Kalax.0119s0011, Kalax.0280s0034, Kalax.0567s0027, Kalax.0015s0052, Kalax.0132s0057, Kalax.0365s0029, Kalax.0532s0019
4. a 5,10-methylenetetrahydrofolate + L-glutamate + ATP => a 5,10-methylenetetrahydrofolate + ADP + phosphate (EC 6.3.2.17)
   no enzyme is linked to this step in the database
5. a tetrahydrofolate + L-glutamate + ATP => a tetrahydrofolate + ADP + phosphate (EC 6.3.2.17)
   enzyme: folylpoly-alpha-glutamate synthetase, encoded by Kalax.0148s0032, Kalax.0457s0021, Kalax.0626s0008, Kalax.0069s0028, Kalax.0048s0007

Genes (27): Kalax.0026s0042, Kalax.0001s0141, Kalax.0148s0032, Kalax.0457s0021, Kalax.0626s0008, Kalax.0069s0028, Kalax.0048s0007, Kalax.0036s0118, Kalax.0147s0013, Kalax.0494s0009, Kalax.0001s0134, Kalax.1155s0007, Kalax.0098s0067, Kalax.0103s0037, Kalax.1129s0008, Kalax.0685s0012, Kalax.0297s0001, Kalax.0108s0007, Kalax.0185s0026, Kalax.0564s0002, Kalax.0119s0011, Kalax.0280s0034, Kalax.0567s0027, Kalax.0015s0052, Kalax.0132s0057, Kalax.0365s0029, Kalax.0532s0019

Pathway name: folate polyglutamylation

Identifier: PWY-2161
Pathway class: Folate Biosynthesis
Evidence in the reference record: experimental

Summary (from the reference record of this pathway):
General background: Folates act as carriers of one-carbon units in bacterial, mammalian and plant tissues and have been found central to the biosynthesis of various elemental compounds, including glycine, methionine, formylmethionine, thymidylate, pantothenate and purine nucleotides [PMID 11337394]. Polyglutamylation of folates up to seven glutamates appears to be crucial since the turnover rate of those compounds is markedly increased [PMID 9190084] and meets the high demands for folates as observed in plants [PMID 11960743]. The turnover of polyglutamylated folates is realized in various pathways (see folate polyglutamylation II) ensuring the recycling and interconversion of those at high costs produced metabolites. The broad variety of folates biosynthesized in tetrahydrofolate biosynthesis II or folate transformations II form the substrates for the polyglutamylation (this pathway) and the pathway transforming the various folate species (see folate transformations I). About the pathway: Polyglutamylation probably takes place after the reduction step of dihydrofoalate to tetrahydrofolate inclusive the subsequent conversion of related derivatives. The addition of glutamate residues to folate occurs via γ-carboxy-links that represent a specific bond which cannot be cleaved by peptidases or proteases specific for α-carboxyl-linked peptide bonds and require the catalytic specificity of gamma-glutamyl hydrolase. The serine hydroxymethyltransferase converts 5,10-methylene-THF to tetrahydrofolate and possesses also a second catalytic activity converting 5,10-methenyl-tetrahydrofolate to 5-formyl-tetrahydrofolate in the presence of glycine [PMID 2201683] [PMID 1536856]. In the next reaction(s) folylpolyglutamate synthase catalyzes the stepwise formation of polyglutamates from various folates [PMID 11752472] which range from terahydrofolate polyglutamates over N10formyl-tetrahydrofolates to 5,10-methylene-tetrahydrofolates. The intermediary step of the reversible formation of N10formyl-tetrahydrofolate from tetrahydrofolate is carried out by formate-tetrahydrofolate ligase (syn. 10-formyl-THF synthetase) which has been demonstrated to possess a monofunctional activity in plants in contrast to the trifunctional complex in other eucaryotes [PMID 1644815] [PMID 12668769].
